Organism: Sphaerotilus hippei. Proteins placed by automatic annotation (unreviewed entries).

Sub-pathway: UDP-N-acetyl-alpha-D-glucosamine from N-acetyl-alpha-D-glucosamine 1-phosphate
Step 1 of 1: UDP-N-acetylglucosamine diphosphorylase (EC 2.7.7.23); glucosamine-1-phosphate N-acetyltransferase (EC 2.3.1.157). Genes: glmU (C7444_1017, A0A318HD90)
  N-acetyl-alpha-D-glucosamine 1-phosphate + UTP + H(+) = UDP-N-acetyl-alpha-D-glucosamine + diphosphate [RHEA:13509]
  alpha-D-glucosamine 1-phosphate + acetyl-CoA = N-acetyl-alpha-D-glucosamine 1-phosphate + CoA + H(+) [RHEA:13725]

Pathway: UDP-N-acetyl-alpha-D-glucosamine biosynthesis (nucleotide-sugar biosynthesis) in Sphaerotilus hippei.
